Glycosylphosphatidylinositol-anchor biosynthesis in Dothidotthia symphoricarpi CBS 119687

Class: Glycolipid biosynthesis. Proteins placed by automatic annotation (unreviewed entries).

Member: lycopene beta-cyclase (EC 5.5.1.19); 15-cis-phytoene synthase (EC 2.5.1.32). Genes: P153DRAFT_421037 (A0A6A6AJ26)
  gamma-carotene = all-trans-beta-carotene [RHEA:32239]
  all-trans-lycopene = gamma-carotene [RHEA:32219]
  2 (2E,6E,10E)-geranylgeranyl diphosphate = 15-cis-phytoene + 2 diphosphate [RHEA:34475]
Other members. Genes: P153DRAFT_349034 (A0A6A6A1W0), P153DRAFT_79664 (A0A6A6A6Y7), P153DRAFT_425176 (A0A6A6A768), P153DRAFT_317922 (A0A6A6A8J2), P153DRAFT_63068 (A0A6A6A9D5), P153DRAFT_357247 (A0A6A6AAA7), P153DRAFT_294307 (A0A6A6ABD1), P153DRAFT_367690 (A0A6A6AC40), P153DRAFT_375147 (A0A6A6AGL5), P153DRAFT_366062 (A0A6A6AHX5), P153DRAFT_334291 (A0A6A6AK67), P153DRAFT_310535 (A0A6A6ALE5), P153DRAFT_334659 (A0A6A6AMJ9), P153DRAFT_392498 (A0A6A6ARQ4)
